16bestgem Desmarestia herbacea MALE: hydroxylated fatty acid biosynthesis (plants)
Organism: Desmarestia herbacea
22 reactions and 26 genes.

1. 3-oxo-(11Z)-icos-11-enoyl-CoA synthase
   malonyl-CoA + oleoyl-CoA + H+ -> (11Z)-3-oxoicosa-11-enoyl-CoA + CO2 + CoA  (cytosol)
   Genes: (D_herbacea_M_contig400_10310_1) or (D_herbacea_M_contig58_13029_1) or (D_herbacea_M_contig22_5849_1) or (D_herbacea_M_contig13_1927_1) or (D_herbacea_M_contig145_2639_1) or (D_herbacea_M_contig180_4276_1 and D_herbacea_M_contig180_4275_1) or (D_herbacea_M_contig22_5848_1) or (D_herbacea_M_contig22_5847_1)

2. RXN-14484
   H+ + (11Z)-3-oxoicosa-11-enoyl-CoA + NADPH -> 3R-hydroxy-(11Z)-eicos-11-enoyl-CoA + NADP+  (cytosol)
   Genes: (D_herbacea_M_contig208_5427_1) or (D_herbacea_M_contig52_12236_1)

3. RXN-14485
   3R-hydroxy-(11Z)-eicos-11-enoyl-CoA -> (2E,11Z)-icosa-2,11-dienoyl-CoA + H2O  (cytosol)
   Genes: (D_herbacea_M_contig508_12056_1) or (D_herbacea_M_contig10_318_1)

4. RXN-14486
   (2E,11Z)-icosa-2,11-dienoyl-CoA + NADPH + H+ -> (11Z)-icosenoyl-CoA + NADP+  (cytosol)
   Genes: D_herbacea_M_contig349_9166_1

5. RXN-16158
   (11Z)-icosenoyl-CoA + a glycerolipid <-> a [glycerolipid]-(11Z)-eicosenoate + CoA  (cytosol)
   Genes: (D_herbacea_M_contig73_14463_1) or (D_herbacea_M_contig288_7792_1) or (D_herbacea_M_contig303_8235_1) or (D_herbacea_M_contig41_10458_1) or (D_herbacea_M_contig66_13833_1) or (D_herbacea_M_contig5_11843_1 and D_herbacea_M_contig5_11845_1) or (D_herbacea_M_contig4_10211_1)

6. oleoyl-CoA 12-hydroxylase
   a [glycerolipid]-(11Z)-eicosenoate + 2 a ferrocytochrome b5 + dioxygen + 2 H+ -> a [glycerolipid]-lesquerolate + 2 a ferricytochrome b5 + H2O  (cytosol)
   Genes: (D_herbacea_M_contig54_12536_1) or (D_herbacea_M_contig23_6258_1) or (D_herbacea_M_contig6_13315_1)

7. RXN-14491
   a [glycerolipid]-lesquerolate + dioxygen + 2 a ferrocytochrome b5 + 2 H+ -> a [glycerolipid]-auricolate + 2 H2O + 2 a ferricytochrome b5  (cytosol)
   Genes: (D_herbacea_M_contig6_13315_1) or (D_herbacea_M_contig82_15217_1)

8. RXN-16157
   auricoloyl-CoA + a glycerolipid <-> a [glycerolipid]-auricolate + CoA  (cytosol)
   Genes: (D_herbacea_M_contig73_14463_1) or (D_herbacea_M_contig5_11843_1 and D_herbacea_M_contig5_11845_1) or (D_herbacea_M_contig288_7792_1) or (D_herbacea_M_contig303_8235_1) or (D_herbacea_M_contig4_10211_1) or (D_herbacea_M_contig41_10458_1) or (D_herbacea_M_contig66_13833_1)

9. 3-oxo-lesqueroloyl-CoA synthase
   malonyl-CoA + ricinoleoyl-CoA + H+ -> 3-oxo-lesqueroloyl-CoA + CoA + CO2  (cytosol)
   Genes: (D_herbacea_M_contig58_13029_1) or (D_herbacea_M_contig22_5847_1) or (D_herbacea_M_contig13_1927_1) or (D_herbacea_M_contig400_10310_1) or (D_herbacea_M_contig22_5849_1) or (D_herbacea_M_contig145_2639_1) or (D_herbacea_M_contig22_5848_1) or (D_herbacea_M_contig180_4276_1 and D_herbacea_M_contig180_4275_1)

10. 3-oxo-lesqueroloyl-CoA reductase
   H+ + 3-oxo-lesqueroloyl-CoA + NADPH -> 3R-hydroxy-lesqueroloyl-CoA + NADP+  (cytosol)
   Genes: (D_herbacea_M_contig208_5427_1) or (D_herbacea_M_contig52_12236_1)

11. 3-hydroxy-lesqueroloyl-CoA dehydratase
   3R-hydroxy-lesqueroloyl-CoA -> trans-lesqueroloyl-CoA + H2O  (cytosol)
   Genes: (D_herbacea_M_contig508_12056_1) or (D_herbacea_M_contig10_318_1)

12. trans-lesqueroloyl-CoA reductase
   trans-lesqueroloyl-CoA + NADPH + H+ -> lesqueroloyl-CoA + NADP+  (cytosol)
   Genes: D_herbacea_M_contig349_9166_1

13. RXN-16152
   lesqueroloyl-CoA + a glycerolipid -> a [glycerolipid]-lesquerolate + CoA  (cytosol)
   Genes: (D_herbacea_M_contig73_14463_1) or (D_herbacea_M_contig5_11843_1 and D_herbacea_M_contig5_11845_1) or (D_herbacea_M_contig288_7792_1) or (D_herbacea_M_contig303_8235_1) or (D_herbacea_M_contig4_10211_1) or (D_herbacea_M_contig41_10458_1) or (D_herbacea_M_contig66_13833_1)

14. RXN-16150
   densipoloyl-CoA + a glycerolipid <-> a [glycerolipid]-densipolate + CoA  (cytosol)
   Genes: (D_herbacea_M_contig73_14463_1) or (D_herbacea_M_contig5_11843_1 and D_herbacea_M_contig5_11845_1) or (D_herbacea_M_contig288_7792_1) or (D_herbacea_M_contig303_8235_1) or (D_herbacea_M_contig4_10211_1) or (D_herbacea_M_contig41_10458_1) or (D_herbacea_M_contig66_13833_1)

15. RXN-16151
   ricinoleoyl-CoA + a glycerolipid <-> a [glycerolipid]-ricinoleate + CoA  (cytosol)
   Genes: (D_herbacea_M_contig73_14463_1) or (D_herbacea_M_contig5_11843_1 and D_herbacea_M_contig5_11845_1) or (D_herbacea_M_contig288_7792_1) or (D_herbacea_M_contig303_8235_1) or (D_herbacea_M_contig4_10211_1) or (D_herbacea_M_contig41_10458_1) or (D_herbacea_M_contig66_13833_1)

16. RXN-16149
   a [glycerolipid]-ricinoleate + dioxygen + 2 a ferrocytochrome b5 + 2 H+ -> a [glycerolipid]-densipolate + 2 H2O + 2 a ferricytochrome b5  (cytosol)
   Genes: (D_herbacea_M_contig6_13315_1) or (D_herbacea_M_contig82_15217_1)

17. RXN-16153
   malonyl-CoA + densipoloyl-CoA + H+ -> 3-oxoauricoloyl-CoA + CoA + CO2  (cytosol)
   Genes: (D_herbacea_M_contig58_13029_1) or (D_herbacea_M_contig145_2639_1) or (D_herbacea_M_contig22_5849_1) or (D_herbacea_M_contig13_1927_1) or (D_herbacea_M_contig400_10310_1) or (D_herbacea_M_contig22_5848_1) or (D_herbacea_M_contig180_4276_1 and D_herbacea_M_contig180_4275_1) or (D_herbacea_M_contig22_5847_1)

18. RXN-16154
   3-oxoauricoloyl-CoA + NADPH + H+ -> (3R)-hydroxy-auricoloyl-CoA + NADP+  (cytosol)
   Genes: (D_herbacea_M_contig208_5427_1) or (D_herbacea_M_contig52_12236_1)

19. RXN-16155
   (3R)-hydroxy-auricoloyl-CoA -> (2E,11Z,17Z)-14R-hydroxy-icosa-11,17-trienoyl-CoA + H2O  (cytosol)
   Genes: (D_herbacea_M_contig508_12056_1) or (D_herbacea_M_contig10_318_1)

20. RXN-16156
   (2E,11Z,17Z)-14R-hydroxy-icosa-11,17-trienoyl-CoA + NADPH + H+ -> auricoloyl-CoA + NADP+  (cytosol)
   Genes: D_herbacea_M_contig349_9166_1

21. RXN-9670
   oleoyl-CoA + a glycerolipid <-> a [glycerolipid]-oleate + CoA  (cytosol)
   Genes: (D_herbacea_M_contig73_14463_1) or (D_herbacea_M_contig288_7792_1) or (D_herbacea_M_contig303_8235_1) or (D_herbacea_M_contig41_10458_1) or (D_herbacea_M_contig66_13833_1) or (D_herbacea_M_contig5_11843_1 and D_herbacea_M_contig5_11845_1) or (D_herbacea_M_contig4_10211_1)

22. RXN-16148
   a [glycerolipid]-oleate + dioxygen + 2 a ferrocytochrome b5 + 2 H+ -> a [glycerolipid]-ricinoleate + H2O + 2 a ferricytochrome b5  (cytosol)
   Genes: (D_herbacea_M_contig23_6258_1) or (D_herbacea_M_contig54_12536_1) or (D_herbacea_M_contig6_13315_1)

Genes: D_herbacea_M_contig400_10310_1, D_herbacea_M_contig58_13029_1, D_herbacea_M_contig22_5849_1, D_herbacea_M_contig13_1927_1, D_herbacea_M_contig145_2639_1, D_herbacea_M_contig180_4276_1, D_herbacea_M_contig180_4275_1, D_herbacea_M_contig22_5848_1, D_herbacea_M_contig22_5847_1, D_herbacea_M_contig208_5427_1, D_herbacea_M_contig52_12236_1, D_herbacea_M_contig508_12056_1, D_herbacea_M_contig10_318_1, D_herbacea_M_contig349_9166_1, D_herbacea_M_contig54_12536_1, D_herbacea_M_contig23_6258_1, D_herbacea_M_contig6_13315_1, D_herbacea_M_contig82_15217_1, D_herbacea_M_contig73_14463_1, D_herbacea_M_contig5_11843_1, D_herbacea_M_contig5_11845_1, D_herbacea_M_contig288_7792_1, D_herbacea_M_contig303_8235_1, D_herbacea_M_contig4_10211_1, D_herbacea_M_contig41_10458_1, D_herbacea_M_contig66_13833_1